One subsystem of EMBL GEMs Epibacterium ulvae U95, a genome-scale metabolic model of Epibacterium ulvae U95: 4 reactions and 2 genes.
The model file names no subsystems; reactions are grouped by the subsystem or pathway that their identifiers have in BiGG, VMH, KEGG or MetaCyc, so a group may be only a fragment of its pathway.

1. Adenylate kinase (d form)
   DAMP + DATP <-> 2 DADP  (cytosol)
   Genes: WP_090221185.1

2. Adenylate kinase
   CMP + CTP <-> 2 CDP  (cytosol)
   Genes: WP_090221185.1

3. Adenylate kinase
   CTP + DCMP <-> CDP + DCDP  (cytosol)
   Genes: WP_090221185.1

4. Sulfate adenylyltransferase, EC 2.7.7.4
   ATP + H+ + Sulfate -> Adenosine 5'-phosphosulfate + Diphosphate  (cytosol)
   Genes: WP_090217770.1

Subsystem: Nucleotides